Mycobactin biosynthesis in Streptomyces griseus subsp. griseus NBRC 13350

Class: Siderophore biosynthesis. Proteins placed by automatic annotation (unreviewed entries).

Other members. Genes: SGR_4229 (B1VTG8), alcB (SGR_4748, B1VW66), SGR_1720 (B1VXT3)
